Variovorax sp. WDL1

Carbohydrate-active enzymes of this genome, by CAZy family (locus or protein name [GenBank protein]).
Taxonomy ID: 207745
Lineage: cellular organisms; Bacteria; Pseudomonadati; Pseudomonadota; Betaproteobacteria; Burkholderiales; Comamonadaceae; Variovorax; unclassified Variovorax
Glycoside Hydrolases (GH) in 43 proteins; GlycosylTransferases (GT) in 55 proteins; Carbohydrate Esterases (CE) in 3 proteins; Carbohydrate-Binding Modules (CBM) in 9 proteins

GH3 (3): WDL1CHR_01665 (NagZ) [VTV10737.1]; WDL1CHR_05964 (Bglx_2) [VTV15571.1]; WDL1CHR_00365 (Bglx_1) [VTV09220.1]
GH13 (3): WDL1CHR_05963 (MalL) [VTV15570.1]; WDL1CHR_04569 (Glge2) [VTV13966.1]; WDL1CHR_04568 (TreS) [VTV13965.1]
GH15 (4): WDL1CHR_05966 [VTV15573.1]; WDL1CHR_04407 [VTV13774.1]; WDL1P2_00252 [VTV18564.1]; WDL1P2_00280 [VTV18598.1]
GH19 (2): WDL1CHR_02669 [VTV11812.1]; WDL1CHR_00659 [VTV09558.1]
GH23 (8): lytic murein transglycosylase [AGF25460.1]; WDL1P2_00500 [VTV18880.1]; WDL1CHR_04769 [VTV14198.1]; WDL1CHR_06014 (MltF) [VTV15626.1]; WDL1P1_00598 (SlT) [VTV17699.1]; WDL1CHR_04412 (Slt_1) [VTV13781.1]; WDL1P1_00921 (MltC) [VTV18106.1]; WDL1CHR_00313 (MltC) [VTV09156.1]
GH23+CBM50 (1): WDL1CHR_00839 (MltD) [VTV09769.1]
GH73 (1): WDL1CHR_05184 (FlgJ) [VTV14691.1]
GH77+GH13 (1): WDL1CHR_04564 (TreY) [VTV13959.1]
GH94 (1): WDL1P2_00277 [VTV18594.1]
GH102 (2): WDL1CHR_02977 (Mlta_2) [VTV12154.1]; WDL1CHR_02611 (Mlta_1) [VTV11751.1]
GH103 (1): WDL1CHR_06060 (MltB) [VTV15676.1]
GH105 (1): WDL1CHR_02634 (YteR) [VTV11775.1]
GH144 (3): WDL1CHR_05965 [VTV15572.1]; WDL1P2_00286 [VTV18604.1]; WDL1P2_00292 [VTV18613.1]
GH176 (1): WDL1CHR_01609 [VTV10670.1]
GH186 (1): WDL1CHR_06140 (MdoD) [VTV15765.1]
GHnc (4): WDL1CHR_00104 [VTV08907.1]; WDL1CHR_04295 [VTV13647.1]; WDL1P1_00009 [VTV17038.1]; WDL1CHR_06259 [VTV15898.1]
GT2 (15): WDL1CHR_04376 (MdoH) [VTV13739.1]; WDL1CHR_04056 (Epsj_1) [VTV13385.1]; WDL1CHR_04070 (WbbL) [VTV13404.1]; WDL1CHR_06354 [VTV16004.1]; WDL1CHR_00492 (PgaC) [VTV09367.1]; WDL1CHR_03555 [VTV12819.1]; WDL1CHR_04047 (PglI) [VTV13373.1]; WDL1CHR_05467 (Epsj_2) [VTV15014.1]; WDL1CHR_05937 (Kfoc_2) [VTV15538.1]; WDL1CHR_04742 [VTV14171.1]; WDL1CHR_02940 [VTV12115.1]; WDL1CHR_02939 (Epse_3) [VTV12114.1]; WDL1CHR_04043 (YfdH) [VTV13369.1]; WDL1CHR_02931 (GpgS) [VTV12106.1]; WDL1CHR_04069 [VTV13403.1]
GT2+GT2 (1): WDL1CHR_04068 (Kfoc_1) [VTV13402.1]
GT4 (17): WDL1P2_00218 (Msha_5) [VTV18521.1]; WDL1CHR_06072 (Pima_4) [VTV15691.1]; WDL1CHR_01700 [VTV10779.1]; WDL1CHR_02788 (PglA) [VTV11945.1]; WDL1CHR_04063 [VTV13393.1]; WDL1CHR_03099 [VTV12290.1]; WDL1CHR_01484 (Msha_1) [VTV10527.1]; WDL1CHR_05393 (Msha_4) [VTV14930.1]; WDL1CHR_01608 (Pima_1) [VTV10669.1]; WDL1CHR_04055 (Msha_2) [VTV13384.1]; WDL1CHR_04728 (Msha_3) [VTV14155.1]; WDL1CHR_04970 (PimB) [VTV14439.1]; WDL1CHR_01589 [VTV10648.1]; WDL1CHR_04058 (Mfpsa_1) [VTV13387.1]; WDL1CHR_04896 (Pima_3) [VTV14354.1]; WDL1CHR_01699 (Pima_2) [VTV10778.1]; WDL1CHR_03798 [VTV13099.1]
GT4+GT2 (1): WDL1CHR_04060 (Mfpsa_2) [VTV13390.1]
GT19 (1): WDL1CHR_00564 (LpxB) [VTV09451.1]
GT20 (1): WDL1CHR_04406 (OtsA) [VTV13773.1]
GT28 (2): WDL1CHR_04228 (MurG) [VTV13575.1]; WDL1CHR_02154 (UgtP) [VTV11277.1]
GT30 (1): WDL1CHR_05709 (WaaA) [VTV15291.1]
GT35 (1): WDL1CHR_05510 (MalP) (fragment) [VTV15066.1]
GT51 (5): WDL1CHR_03281 (PbpD) [VTV12498.1]; WDL1CHR_04757 (Pbpg_2) [VTV14187.1]; WDL1CHR_04636 (Mrca_3) [VTV14044.1]; WDL1CHR_03286 (Mrca_1) [VTV12503.1]; WDL1CHR_04350 (Mrca_2) [VTV13709.1]
GT84+GH189+GH94 (1): WDL1CHR_03465 [VTV12712.1]
GT87 (1): WDL1CHR_04120 [VTV13458.1]
GT104 (1): WDL1CHR_01305 [VTV10301.1]
GT119 (2): WDL1CHR_04227 (FtsW) [VTV13574.1]; WDL1CHR_04355 (MrdB) [VTV13714.1]
GT121 (1): WDL1CHR_03613 [VTV12887.1]
GTnc (1): WDL1CHR_04061 [VTV13391.1]
GTnc+GT4 (1): WDL1CHR_05466 [VTV15013.1]
CE4 (2): WDL1CHR_00496 (XynD) [VTV09373.1]; WDL1CHR_05632 [VTV15198.1]
CE11 (1): WDL1CHR_04234 (LpxC) [VTV13581.1]
CBM48+GH13 (3): WDL1CHR_04570 (GlgB) [VTV13967.1]; WDL1CHR_04565 (TreZ) [VTV13961.1]; WDL1CHR_04566 (GlgX) [VTV13963.1]
CBM50 (5): WDL1CHR_05602 [VTV15165.1]; WDL1CHR_04000 [VTV13320.1]; WDL1CHR_01284 (Nlpd_2) [VTV10280.1]; WDL1CHR_02857 [VTV12018.1]; WDL1CHR_02583 [VTV11722.1]